Organism: Spirodela polyrhiza
Source: MapMan bin assignment (PLAZA 5.0)

Genes assigned to this bin (1):
- Spipo28G0016700

MapMan bin: Protein translocation > chloroplast > thylakoid membrane Sec1 translocation system > component SecY1
Identifier: 23.1.5.2
Parent bin: Protein translocation > chloroplast > thylakoid membrane Sec1 translocation system
